IgSF CAM signaling - Lingula anatina
KEGG pathway lak04517
Organism: Lingula anatina (Eukaryotes > Animals > other Protostomes > Brachiopoda)
Projected from a reference pathway through KEGG orthologs, so not all of it need apply to this organism.

Interactions and regulation (reference wiring, genes placed by orthology):
  Key: -> activation, -| inhibition, => induced expression, =| repressed expression, --- binding, -+- dissociation, ..> indirect effect, -/- lost interaction, ... state change.
  LOC106152751 group (LOC106152751, LOC106153008, LOC106160148, 106164738 [NRCAM], 106180304 [NRCAM], 106180305 [NRCAM]) --- LOC106152751 group
  LOC106152751 group -> 106156268 [PLXNA] group (106156268 [PLXNA], 106161472 [PLXNA], 106177824 [PLXNA], 106180582 [PLXNA], 106181421 [PLXNA]); 106166132 [ANK2]
  106166132 [ANK2] --- LOC106171059 group (LOC106171059, LOC106173727, 106173731 [SPTBN1_4_5], 106175284 [SPTAN])
  106150460 [PTK2] -> 106171164 [FYN]/106155308 [SRC]
  106171164 [FYN]/106155308 [SRC] -> 106157259 [RHOA]/106157263 [RHOA]/106158590 [RHOA]
  106172386 [NTN1] --- LOC106152139/LOC106174972
  LOC106152139/LOC106174972 -> 106154086 [PTPN11]/106161520 [PTPN11]
  106155308 [SRC] -> LOC106152139/LOC106174972 (phosphorylation)
  106150460 [PTK2] -> LOC106152139/LOC106174972 (phosphorylation)
  LOC106152397 -> D-myo-Inositol 1,4,5-trisphosphate
  106173864 [AF6] -> 106163156 [RAP1A]/106163157 [RAP1A]
  106165990 [RAPGEF2]/106171520 [RAPGEF2] -> 106163156 [RAP1A]/106163157 [RAP1A]
  106155710 [SLIT2] --- 106174496 [ROBO1]
  106174496 [ROBO1] -> 106175501 [SRGAP]; 106171084 [ABL1]
  106174496 [ROBO1] -| 106171911 [AKT]
  106171084 [ABL1] -| 106151310 [CTNNB1]/106153364 [CTNNB1] (phosphorylation)
  106175501 [SRGAP] -| 106167593 [CDC42] group (106167593 [CDC42], 106167608 [CDC42], 106167609 [CDC42], 106174409 [CDC42]); 106157259 [RHOA]/106157263 [RHOA]/106158590 [RHOA]
  106171911 [AKT] -| 106175040 [GSK3B] (phosphorylation)
  106175040 [GSK3B] -| 106151310 [CTNNB1]/106153364 [CTNNB1] (phosphorylation)
  106155200 [AIP3] -> 106163156 [RAP1A]/106163157 [RAP1A]
  106175501 [SRGAP] -| the complex of 106166327 [MYH9s] + LOC106153877 group (LOC106153877, LOC106160770, 106151299 [MYL6], LOC106161253)
  106169792 [WASL] -> 106155868 [ACTB_G1] group (106155868 [ACTB_G1], 106159426 [ACTB_G1], 106161464 [ACTB_G1], 106164072 [ACTB_G1], 106167998 [ACTB_G1], 106171767 [ACTB_G1], 106173866 [ACTB_G1])
  106168876 [EPB41L1_2_3] --- 106175284 [SPTAN]
  106155710 [SLIT2] --- 106174496 [ROBO1]
  106174496 [ROBO1] -> LOC106152139/LOC106174972; 106167593 [CDC42] group; 106154931 [PXN]
  106154931 [PXN] -| 106158206 [ARF6]
  106158206 [ARF6] -> 106177976 [RAC1]/106178763 [RAC1]
  106165426 [SLIT3] --- 106174496 [ROBO1]
  106157176 [PTPRF] --- 106157176 [PTPRF]
  106157176 [PTPRF] -> 106180122 [PPFIA]/106180123 [PPFIA]; the complex of 106155744 [CASKIN] + 106163513 [CASK]/106172900 [CASK]
  106180122 [PPFIA]/106180123 [PPFIA] -> 106172055 [RIMS1]; 106164037 [GRIP]
  106165697 [LRFN5] --- 106157176 [PTPRF]
  106151486 [NPHS1] --- 106151486 [NPHS1]; 106151488 [KIRREL]
  106151488 [KIRREL] -> 106170701 [TJP1]; 106180240 [NCK2]; the complex of 106167537 [PARD3] + 106157931 [PARD6]/106181743 [PARD6] + 106161221 [PRKCI]; 106163513 [CASK]/106172900 [CASK]
  106180240 [NCK2] -> 106169792 [WASL] (indirect effect)
  106169792 [WASL] -> 106158245 [ARPC5] group (106158245 [ARPC5], 106175208 [ARPC4], 106175209 [ARPC4], 106174888 [ARPC3], LOC106165378, 106161321 [ACTR3], 106153816 [ACTR2], 106157281 [ARPC2], 106158311 [ARPC2]) (indirect effect)
  106158245 [ARPC5] group -> 106155868 [ACTB_G1] group
  106170701 [TJP1] -> 106155200 [AIP3] (indirect effect)
  106155200 [AIP3] -> 106155868 [ACTB_G1] group
  106151486 [NPHS1] -> 106170701 [TJP1]; 106180240 [NCK2]; the complex of 106167537 [PARD3] + 106157931 [PARD6]/106181743 [PARD6] + 106161221 [PRKCI]
  106151488 [KIRREL] --- 106151486 [NPHS1]; 106151488 [KIRREL]
  106157259 [RHOA] group (106157259 [RHOA], 106157263 [RHOA], 106158590 [RHOA], 106177976 [RAC1], 106178763 [RAC1]) -> 106150460 [PTK2]; 106154931 [PXN]; 106163548 [MYLK] (indirect effect)
  106157259 [RHOA] group -> 106156043 [ACTN1_4]
  106156043 [ACTN1_4] --- 106155868 [ACTB_G1] group
  106178123 [NECTIN2] --- 106178123 [NECTIN2]
  106178123 [NECTIN2] -> 106173864 [AF6]
  106173864 [AF6] -> 106154675 [LMO7]; 106177085 [SSX2IP]; 106156043 [ACTN1_4]; 106162396 [VCL]/106174129 [VCL]; 106167593 [CDC42] group
  106177085 [SSX2IP] -> 106155868 [ACTB_G1] group
  106154675 [LMO7] -> 106155868 [ACTB_G1] group
  106156043 [ACTN1_4] -> 106155868 [ACTB_G1] group
  106162396 [VCL]/106174129 [VCL] -> 106155868 [ACTB_G1] group
  106163513 [CASK]/106172900 [CASK] -> 106155868 [ACTB_G1] group (indirect effect)
  106179603 [MPP6] -> 106155868 [ACTB_G1] group (indirect effect)
  106171164 [FYN] -> LOC106152397 (phosphorylation)
  LOC106152397 -> Calcium cation (indirect effect)
  LOC106152397 -> LOC106170183 (indirect effect)
  106168876 [EPB41L1_2_3] -> 106155868 [ACTB_G1] group (indirect effect)
  106164896 [GRB2] group (106164896 [GRB2], 106164897 [GRB2], 106167277 [GRB2], 106172168 [GRB2]) -> 106156763 [PIK3R1_2_3] group (106156763 [PIK3R1_2_3], 106170736 [PIK3R1_2_3], 106159657 [PIK3CA_B_D], 106159659 [PIK3CA_B_D], 106161512 [PIK3CA_B_D], 106161530 [PIK3CA_B_D]) (indirect effect)
  106156763 [PIK3R1_2_3] group -> 106171911 [AKT] (indirect effect)
  106174611 [VAV] -> LOC106152397 (indirect effect)
  106156763 [PIK3R1_2_3] group -> LOC106155605 (indirect effect)
  LOC106155605 -> 106171911 [AKT] (indirect effect)

Genes:
  LOC106152751 (106152751): neuroglian-like [K06756]
  LOC106153008 (106153008): neuroglian [K06756]
  LOC106160148 (106160148): neuroglian [K06756]
  106164738: neuroglian-like isoform X1 [K06756]
  106180304: neuroglian-like [K06756]
  106180305: neurofascin-like [K06756]
  106166132: titin isoform X1 [K09255]
  106175284: spectrin alpha chain-like isoform X1 [K06114]
  LOC106171059 (106171059): spectrin beta chain, non-erythrocytic 5-like [K06115]
  LOC106173727 (106173727): spectrin beta chain-like [K06115]
  106173731: spectrin beta chain [K06115]
  106155868: actin, adductor muscle [K05692]
  106159426: actin, adductor muscle [K05692]
  106161464: actin, cytoplasmic 2 [K05692]
  106164072: actin, adductor muscle-like [K05692]
  106167998: actin, cytoplasmic isoform X1 [K05692]
  106171767: actin-1 [K05692]
  106173866: actin, cytoplasmic 2 [K05692]
  106156268: plexin-B [K06820]
  106161472: plexin-B [K06820]
  106177824: plexin-A4 isoform X1 [K06820]
  106180582: plexin-A2 [K06820]
  106181421: plexin-B-like isoform X1 [K06820]
  106154991: uncharacterized protein LOC106154991 [K07374]
  106166099: tubulin alpha-1D chain-like [K07374]
  106168039: tubulin alpha chain, testis-specific-like isoform X1 [K07374]
  106168041: tubulin alpha-1A chain-like [K07374]
  106168048: tubulin alpha-1 chain-like [K07374]
  106168049: tubulin alpha-1A chain-like isoform X2 [K07374]
  106168052: tubulin alpha-1A chain [K07374]
  106168059: tubulin alpha-1A chain-like [K07374]
  106178253: tubulin alpha-8 chain-like isoform X1 [K07374]
  106178269: tubulin alpha-8 chain isoform X1 [K07374]
  106179476: tubulin alpha-2/alpha-4 chain [K07374]
  112041478: tubulin alpha-1A chain-like [K07374]
  LOC106167968 (106167968): tubulin beta-4B chain [K07375]
  LOC106172802 (106172802): tubulin beta chain-like isoform X1 [K07375]
  LOC106172823 (106172823): tubulin beta chain [K07375]
  LOC106172834 (106172834): tubulin beta chain [K07375]
  LOC106172845 (106172845): tubulin beta chain [K07375]
  LOC106172852 (106172852): tubulin beta chain-like [K07375]
  106174433: tubulin beta chain-like isoform X1 [K07375]
  LOC106178169 (106178169): tubulin beta chain isoform X1 [K07375]
  LOC106178170 (106178170): tubulin beta-4B chain [K07375]
  106178206: tubulin beta-4B chain [K07375]
  106157808: fibroblast growth factor receptor 3-like [K04362; EC 2.7.10.1]
  LOC106157883 (106157883): fibroblast growth factor receptor 3 isoform X1 [K04362; EC 2.7.10.1]
  LOC106159857 (106159857): tyrosine-protein kinase receptor Tie-1 [K04362; EC 2.7.10.1]
  LOC106166647 (106166647): fibroblast growth factor receptor-like [K04362; EC 2.7.10.1]
  106168876: band 4.1-like protein 2 isoform X1 [K23961]
  106171164: tyrosine-protein kinase SRK2-like isoform X1 [K05703; EC 2.7.10.2]
  LOC106157062 (106157062): neural cell adhesion molecule 2 [K06491]
  106177438: amyloid-beta-like protein [K04520]
  106157216: neurexin-4 [K07380]
  106168818: potassium voltage-gated channel subfamily A member 2 isoform X1 [K04874]
  106172027: potassium voltage-gated channel protein Shaker [K04874]
  106172029: potassium voltage-gated channel subfamily A member 7 [K04874]
  106162391: dynein light chain 2, cytoplasmic [K10418]
  106172386: netrin-1 isoform X1 [K06843]
  106150460: focal adhesion kinase 1 isoform X2 [K05725; EC 2.7.10.2]
  106155308: tyrosine-protein kinase Fer isoform X2 [K05704; EC 2.7.10.2]
  106157259: ras-like GTP-binding protein Rho1 [K04513]
  106157263: ras-like GTP-binding protein RHO isoform X1 [K04513]
  106158590: ras-like GTP-binding protein Rho1 [K04513]
  106167593: cdc42 homolog [K04393]
  106167608: cdc42 homolog [K04393]
  106167609: cdc42 homolog [K04393]
  106174409: cdc42 homolog [K04393]
  106177976: ras-related C3 botulinum toxin substrate 2 isoform X1 [K04392]
  106178763: ras-related C3 botulinum toxin substrate 1 [K04392]
  LOC106152397 (106152397): 1-phosphatidylinositol 4,5-bisphosphate phosphodiesterase gamma-1 [K01116; EC 3.1.4.11]
  LOC106152139 (106152139): uncharacterized protein LOC106152139 [K07521]
  LOC106174972 (106174972): netrin receptor UNC5C-like isoform X1 [K07521]
  106154086: tyrosine-protein phosphatase non-receptor type 11 [K07293; EC 3.1.3.48]
  106161520: tyrosine-protein phosphatase non-receptor type 11-like [K07293; EC 3.1.3.48]
  106155710: slit homolog 2 protein isoform X1 [K06839]
  106174496: roundabout homolog 1-like [K06753]
  106175501: SLIT-ROBO Rho GTPase-activating protein 1 isoform X1 [K07526]
  106171084: Abelson tyrosine-protein kinase 2 isoform X1 [K06619; EC 2.7.10.2]
  106171911: RAC-alpha serine/threonine-protein kinase isoform X1 [K04456; EC 2.7.11.1]
  106175040: glycogen synthase kinase-3 beta isoform X1 [K03083; EC 2.7.11.26]
  106151310: catenin beta-like [K02105]
  106153364: catenin beta isoform X1 [K02105]
  106168258: CDK5 and ABL1 enzyme substrate 1 isoform X1 [K28621]
  106179567: CDK5 and ABL1 enzyme substrate 1 isoform X1 [K28621]
  106151486: nephrin isoform X1 [K24496]
  106169792: neural Wiskott-Aldrich syndrome protein [K23612]
  106166327: myosin-10-like [K10352]
  LOC106153877 (106153877): myosin regulatory light chain 12B-like [K12757]
  LOC106160770 (106160770): myosin regulatory light chain, smooth muscle isoform X1 [K12757]
  106151299: myosin-2 essential light chain-like [K12751]
  LOC106161253 (106161253): myosin-2 essential light chain [K12751]
  106165426: slit homolog 3 protein-like [K06850]
  106154931: leupaxin isoform X1 [K05760]
  106158206: ADP-ribosylation factor 6 isoform X1 [K07941]
  106151488: kin of IRRE-like protein 1 isoform X1 [K25874]
  106151511: short transient receptor potential channel 3 [K04969]
  106154271: short transient receptor potential channel 7 [K04969]
  106154886: short transient receptor potential channel 6-like [K04969]
  106154900: short transient receptor potential channel 6 [K04969]
  106179893: short transient receptor potential channel 6-like [K04969]
  106170701: tight junction protein ZO-1-like isoform X4 [K05701]
  106155200: membrane-associated guanylate kinase, WW and PDZ domain-containing protein 1 isoform X2 [K05631]
  106180240: cytoplasmic protein NCK2 [K19862]
  106153816: actin-related protein 2 [K17260]
  106161321: actin-related protein 3 [K18584]
  LOC106165378 (106165378): actin-related protein 2/3 complex subunit 1A-like [K05757]
  106157281: actin-related protein 2/3 complex subunit 2-like isoform X1 [K05758]
  106158311: actin-related protein 2/3 complex subunit 2 isoform X1 [K05758]
  106174888: actin-related protein 2/3 complex subunit 3 [K05756]
  106175208: actin-related protein 2/3 complex subunit 4 [K05755]
  106175209: actin-related protein 2/3 complex subunit 4 [K05755]
  106158245: actin-related protein 2/3 complex subunit 5-like isoform X1 [K05754]
  106167537: partitioning defective 3 homolog [K04237]
  106157931: partitioning defective 6 homolog beta [K06093]
  106181743: partitioning defective 6 homolog beta-like [K06093]
  106161221: protein kinase C iota type isoform X1 [K06069; EC 2.7.11.13]
  106163513: peripheral plasma membrane protein CASK isoform X1 [K06103; EC 2.7.11.1]
  106172900: peripheral plasma membrane protein CASK-like [K06103; EC 2.7.11.1]
  106152859: mitogen-activated protein kinase 14 [K04441; EC 2.7.11.24]
  LOC106179288 (106179288): mitogen-activated protein kinase 14-like [K04441; EC 2.7.11.24]
  LOC106176904 (106176904): stress-activated protein kinase JNK [K04440; EC 2.7.11.24]
  LOC106170183 (106170183): mitogen-activated protein kinase 1 [K04371; EC 2.7.11.24]
  106163548: probable serine/threonine-protein kinase fhkE [K00907; EC 2.7.11.18]
  106156043: alpha-actinin isoform X1 [K05699]
  106150987: ras GTPase-activating protein 1 [K04352]
  106162977: tyrosine-protein kinase CSK [K05728; EC 2.7.10.4]
  106176351: tyrosine-protein kinase CSK-like [K05728; EC 2.7.10.4]
  106159657: phosphatidylinositol 4,5-bisphosphate 3-kinase catalytic subunit alpha isoform-like [K00922; EC 2.7.1.153]
  106159659: phosphatidylinositol 4,5-bisphosphate 3-kinase catalytic subunit alpha isoform [K00922; EC 2.7.1.153]
  106161512: phosphatidylinositol 4,5-bisphosphate 3-kinase catalytic subunit beta isoform-like [K00922; EC 2.7.1.153]
  106161530: phosphatidylinositol 4,5-bisphosphate 3-kinase catalytic subunit beta isoform-like [K00922; EC 2.7.1.153]
  106156763: phosphatidylinositol 3-kinase regulatory subunit alpha-like isoform X1 [K02649]
  106170736: phosphatidylinositol 3-kinase regulatory subunit gamma [K02649]
  106164896: protein enhancer of sevenless 2B [K04364]
  106164897: protein enhancer of sevenless 2B-like [K04364]
  106167277: growth factor receptor-bound protein 2-like [K04364]
  106172168: growth factor receptor-bound protein 2-like [K04364]
  LOC106155605 (106155605): 3-phosphoinositide-dependent protein kinase 1 [K06276; EC 2.7.11.1]
  LOC106158252 (106158252): integrin alpha-4 [K06483]
  106166147: integrin beta-PS [K05719]
  106173864: afadin isoform X1 [K05702]
  106165990: rap guanine nucleotide exchange factor 6 isoform X1 [K08018]
  106171520: rap guanine nucleotide exchange factor 2 isoform X1 [K08018]
  106163156: ras-related protein Rap-1b isoform X1 [K04353]
  106163157: ras-related protein O-Krev [K04353]
  106181849: multiple PDZ domain protein isoform X1 [K06095]
  106157176: tyrosine-protein phosphatase Lar isoform X1 [K05695; EC 3.1.3.48]
  106165697: leucine-rich repeat and fibronectin type III domain-containing protein 1-like protein [K16358]
  106173847: NT-3 growth factor receptor-like [K05101; EC 2.7.10.1]
  LOC106151648 (106151648): cholinesterase 1-like isoform X1 [K07378]
  106151663: cholinesterase 1-like [K07378]
  LOC106153773 (106153773): liver carboxylesterase 1 [K07378]
  106156148: neuroligin-4, Y-linked-like [K07378]
  LOC106162836 (106162836): cholinesterase 1 [K07378]
  LOC106162838 (106162838): liver carboxylesterase 1 [K07378]
  106162842: liver carboxylesterase-like [K07378]
  106172658: acetylcholinesterase-like [K07378]
  LOC106178025 (106178025): fatty acyl-CoA hydrolase precursor, medium chain isoform X1 [K07378]
  106179155: cholinesterase [K07378]
  LOC106180277 (106180277): neuroligin-4, X-linked isoform X1 [K07378]
  106180122: liprin-alpha-1 isoform X1 [K26226]
  106180123: liprin-alpha-1-like isoform X1 [K26226]
  106172055: regulating synaptic membrane exocytosis protein 3-like [K15291]
  106164037: glutamate receptor-interacting protein 1-like isoform X1 [K20251]
  106155744: caskin-2 isoform X1 [K21952]
  LOC106152420 (106152420): MTSS1-like protein [K20128]
  106178123: uncharacterized protein LOC106178123 [K06531]
  106154675: LIM and calponin homology domains-containing protein 1 isoform X1 [K06084]
  106177085: afadin- and alpha-actinin-binding protein B [K06085]
  106162396: vinculin [K05700]
  106174129: vinculin-like [K05700]
  106179603: MAGUK p55 subfamily member 6-like [K28619]
  106174611: proto-oncogene vav isoform X1 [K05730]
  106152593: dual specificity mitogen-activated protein kinase kinase 1 isoform X1 [K04368; EC 2.7.12.2]
  106154806: TNF receptor-associated factor 6 [K03175; EC 2.3.2.27]
  106168821: TNF receptor-associated factor 6 isoform X1 [K03175; EC 2.3.2.27]
